Organism: Streptomyces qinzhouensis. Proteins placed by automatic annotation (unreviewed entries).

Member: phosphatidylglycerol--prolipoprotein diacylglyceryl transferase (EC 2.5.1.145). Genes: lgt (FQU76_06785, A0A5B8J8N2)
  L-cysteinyl-[prolipoprotein] + a 1,2-diacyl-sn-glycero-3-phospho-(1'-sn-glycerol) = an S-1,2-diacyl-sn-glyceryl-L-cysteinyl-[prolipoprotein] + sn-glycerol 1-phosphate + H(+) [RHEA:56712]

Pathway: lipoprotein biosynthesis (diacylglyceryl transfer) (protein modification) in Streptomyces qinzhouensis.
